DNA replication in Cotesia congregata

Class: Genetic information processing. Proteins placed by automatic annotation (unreviewed entries).

Member: ribonucleoside-diphosphate reductase (EC 1.17.4.1). Genes: HICCMSTLAB_LOCUS9636 (A0A8J2MPG5)
  a 2'-deoxyribonucleoside 5'-diphosphate + [thioredoxin]-disulfide + H2O = a ribonucleoside 5'-diphosphate + [thioredoxin]-dithiol [RHEA:23252]
Other members. Genes: HICCMSTLAB_LOCUS3162 (A0A8J2H780)
